Organism: Setaria italica
Source: MapMan bin assignment (PLAZA 5.0)

Cytosolic (3):
Seita.9G507600, Seita.3G356600, Seita.9G507500

Peroxisomal (3):
Seita.3G020400, Seita.3G020600, Seita.7G242500

Subgroup 3 (1):
Seita.5G291400

MapMan bin: Polyamine metabolism > polyamine degradation > FAD-dependent polyamine oxidase activities
Identifier: 8.5.2
Parent bin: Polyamine metabolism > polyamine degradation
Child terms with annotated genes: Polyamine metabolism > polyamine degradation > FAD-dependent polyamine oxidase activities > cytosolic polyamine oxidase (PAO1) (3); Polyamine metabolism > polyamine degradation > FAD-dependent polyamine oxidase activities > peroxisomal polyamine oxidase (PAO2/3/4) (3); Polyamine metabolism > polyamine degradation > FAD-dependent polyamine oxidase activities > polyamine oxidase (PAO5) (1)
